Arginine and proline metabolism in Zymoseptoria brevis
Subsystem of Zymoseptoria_brevis_gca_000966595.ASM96659v1-M-810.5470989025257 (icakin/zt-temperature-prothioconazole), a genome-scale metabolic model of Zymoseptoria brevis. It holds 19 reactions and 19 genes.
The model file names no subsystems; reactions are grouped by the subsystem or pathway that their identifiers have in BiGG, VMH, KEGG or MetaCyc, so a group may be only a fragment of its pathway.

reaction | equation | compartment | EC | gene rule | PMID
L-arginine.NADPH:oxygen oxidoreductase (nitric-oxide-forming) (1.14.13.39) | 2 L-argininium + 3 NADPH(4-) + 4 dioxygen + H+ -> 2 L-citrulline zwitterion + 3 NADP(3-) + 2 nitric oxide + 4 H2O | cytosol | 1.14.13.39 | KJY00743 | -
4-Aminobutyraldehyde:NAD+ oxidoreductase(1.2.1.3|1.2.1.19|1.2.1.-) | 4-ammoniobutanal + H2O + NAD(1-) -> 4-aminobutanoate + 3 H+ + NADH(2-) | mitochondrion | 1.2.1.3, 1.2.1.19, 1.2.1.- | KJY01957 or KJX97185 or KJX94385 or KJX95724 | -
spermidine:oxygen oxidoreductase (spermidine-forming) (1.5.3.16|1.5.3.17) | H2O + dioxygen + spermine(4+) -> 3-aminopropanal + hydrogen peroxide + spermidine(3+) + H+ | cytosol | 1.5.3.16, 1.5.3.17 | KJX97377 | -
spermidine:(acceptor) oxidoreductase (1.5.3.14) | H2O + dioxygen + spermidine(3+) -> trimethylenediaminium(2+) + 4-ammoniobutanal + hydrogen peroxide | cytosol | 1.5.3.14 | KJX94209 | -
spermidine:oxygen oxidoreductase (3-aminopropanal-forming) (1.5.3.17) | H2O + dioxygen + spermidine(3+) -> 3-aminopropanal + hydrogen peroxide + putrescine + H+ | cytosol | 1.5.3.17 | KJX97377 | -
acetyl-CoA:L-glutamate N-acetyltransferase (2.3.1.1) | acetyl-CoA(4-) + L-glutamate -> N-acetyl-L-glutamate(2-) + coenzyme A(4-) + H+ | mitochondrion | 2.3.1.1 | KJY02460 | -
ATP:N-acetyl-L-glutamate 5-phosphotransferase (2.7.2.8) | N-acetyl-L-glutamate(2-) + ATP(4-) -> N-acetyl-L-glutamyl 5-phosphate + ADP(3-) | mitochondrion | 2.7.2.8 | KJY00717 | -
N-acetyl-L-glutamate-5-semialdehyde:NADP+ 5-oxidoreductase (phosphrylating) (1.2.1.38) | N-acetyl-L-glutamyl 5-phosphate + 2 H+ + NADPH(4-) -> N-acetyl-L-glutamate 5-semialdehyde + NADP(3-) + phosphate | mitochondrion | 1.2.1.38 | KJY00717 | -
N2-Acetyl-L-ornithine:2-oxoglutarate aminotransferase (2.6.1.11) | N-acetyl-L-glutamate 5-semialdehyde + L-glutamate -> N(2)-acetyl-L-ornithine zwitterion + 2-oxoglutarate + H+ | mitochondrion | 2.6.1.11 | KJX94763 | -
N2-Acetyl-L-ornithine:L-glutamate N-acetyltransferase (2.3.1.35) | N(2)-acetyl-L-ornithine zwitterion + L-glutamate -> N-acetyl-L-glutamate(2-) + L-ornithinium(1+) | mitochondrion | 2.3.1.35 | KJX98420 | -
L-Arginine amidinohydrolase (3.5.3.1) | L-argininium + H2O -> L-ornithinium(1+) + Urea | cytosol | 3.5.3.1 | KJX98594 | -
Carbamoyl-phosphate:L-ornithine carbamoyltransferase (2.1.3.3) | carbamoyl phosphate(2-) + L-ornithinium(1+) -> L-citrulline zwitterion + H+ + phosphate | cytosol | 2.1.3.3 | KJX92242 | -
L-Ornithine:2-oxo-acid aminotransferase (2.6.1.13) | 2-oxoglutarate + L-ornithinium(1+) -> L-glutamic 5-semialdehyde zwitterion + L-glutamate | cytosol | 2.6.1.13 | KJX97024 | -
spontaneous reaction | L-glutamic 5-semialdehyde zwitterion <-> (S)-1-pyrroline-5-carboxylate + H2O + H+ | cytosol | - | - | -
L-Proline:NADP+ 5-oxidoreductase (1.5.1.2) | (S)-1-pyrroline-5-carboxylate + 2 H+ + NADPH(4-) -> NADP(3-) + L-proline zwitterion | cytosol | 1.5.1.2 | KJX94550 or KJY00039 | -
L-Proline:NAD+ 5-oxidoreductase (1.5.1.2) | (S)-1-pyrroline-5-carboxylate + 2 H+ + NADH(2-) -> NAD(1-) + L-proline zwitterion | cytosol | 1.5.1.2 | KJX94550 or KJY00039 | -
ATP:L-glutamate 5-phosphotransferase (2.7.2.11) | ATP(4-) + L-glutamate -> ADP(3-) + L-gamma-glutamyl phosphate(2-) | cytosol | 2.7.2.11 | KJY02410 | -
L-glutamate-5-semialdehyde:NADP+ 5-oxidoreductase (phosphorylating) (1.2.1.41) | L-gamma-glutamyl phosphate(2-) + H+ + NADPH(4-) -> L-glutamic 5-semialdehyde zwitterion + NADP(3-) + phosphate | cytosol | 1.2.1.41 | KJY00850 | -
L-ornithine carboxy-lyase (putrescine-forming) (4.1.1.17) | H+ + L-ornithinium(1+) -> CO2 + putrescine | cytosol | 4.1.1.17 | KJX95718 | -